Pathway: One carbon pool by folate - Pseudocolwellia antarctica HL-MZ7
KEGG pathway panv00670
Organism: Pseudocolwellia antarctica HL-MZ7 (Prokaryotes > Bacteria > other Gammaproteobacteria > Alteromonadales)
The steps and any description are KEGG's general ones. This genome's genes are matched to them by orthology.
Only part of this genome's gene assignments is listed here.
Class: Metabolism > Metabolism of cofactors and vitamins

## Reactions
- L-Methionine => S-Adenosyl-L-methionine. Orthophosphate + Diphosphate + S-Adenosyl-L-methionine <=> ATP + L-Methionine + H2O (R00177, EC 2.5.1.6). Catalysed by S-adenosylmethionine synthetase: metK (ACPUVN_02670).
- Tetrahydrofolate <=> 5,10-Methylenetetrahydrofolate. [Protein]-S8-aminomethyldihydrolipoyllysine + Tetrahydrofolate <=> Dihydrolipoylprotein + 5,10-Methylenetetrahydrofolate + Ammonia (R04125, EC 2.1.2.10). Catalysed by glycine cleavage system T protein (aminomethyltransferase): gcvT (ACPUVN_10975).
- 5,10-Methenyltetrahydrofolate => Folinic acid. Folinic acid <=> 5,10-Methenyltetrahydrofolate + H2O (R02300, EC 2.1.2.10). Catalysed by glycine cleavage system T protein (aminomethyltransferase): gcvT.
- 10-Formyltetrahydrofolate => Tetrahydrofolate. 10-Formyltetrahydrofolate + H2O <=> Formate + Tetrahydrofolate (R00944, EC 3.5.1.10). Catalysed by formyltetrahydrofolate deformylase: purU (ACPUVN_17730).

## Other genes on the map
- lpdA (ACPUVN_01135): dihydrolipoyl dehydrogenase [K00382; EC 1.8.1.4]
